Coenzyme A biosynthesis in Fructobacillus durionis

Class: Cofactor biosynthesis. Proteins placed by automatic annotation (unreviewed entries).

Sub-pathway: CoA from (R)-pantothenate
Step 3 of 5: phosphopantothenoylcysteine decarboxylase (EC 4.1.1.36); phosphopantothenate--cysteine ligase (CTP) (EC 6.3.2.5). Genes: coaBC (SAMN05660453_0382, A0A1I1EA12)
  N-[(R)-4-phosphopantothenoyl]-L-cysteine + H(+) = (R)-4'-phosphopantetheine + CO2 [RHEA:16793]
  (R)-4'-phosphopantothenate + L-cysteine + CTP = N-[(R)-4-phosphopantothenoyl]-L-cysteine + CMP + diphosphate + H(+) [RHEA:19397]
Step 4 of 5: pantetheine-phosphate adenylyltransferase (EC 2.7.7.3). Genes: coaD (SAMN05660453_0229, A0A1I1E0K2)
  (R)-4'-phosphopantetheine + ATP + H(+) = 3'-dephospho-CoA + diphosphate [RHEA:19801]
Step 5 of 5: dephospho-CoA kinase (EC 2.7.1.24). Genes: coaE (SAMN05660453_0159, A0A1I1DVT2)
  3'-dephospho-CoA + ATP = ADP + CoA + H(+) [RHEA:18245]

Not placed at a step:
Other members. Genes: SAMN05660453_1292 (A0A1I1H765)
